Organism: Populus trichocarpa
Source: PlantRegMap
Method: promoter motif matches that lie in conserved elements or pass the FunTFBS conservation filter

Targets with a functional binding site (FunTFBS) (14):
Potri.008G189700, Potri.010G249500, Potri.005G229000, Potri.002G100500, Potri.001G339500, Potri.T124500, Potri.002G167800, Potri.015G067300, Potri.017G028100, Potri.004G110100, Potri.007G129700, Potri.003G084000, Potri.019G042400, Potri.017G029300

Targets with a motif in a conserved element (12):
Potri.002G083400 Potri.003G147600 Potri.006G091800 Potri.009G078700 Potri.010G226300 Potri.010G238000 Potri.012G095300 Potri.012G143000 Potri.017G040900 Potri.017G083400 Potri.019G112300 Potri.T049100

Regulon: Potri.005G122500 targets
